beta-Alanine metabolism in Tuber melanosporum (strain Mel28)
Subsystem of Path2Models BMID000000141477, a genome-scale metabolic model of Tuber melanosporum (strain Mel28). It holds 13 reactions and 11 genes.
The model assigns no subsystems; reactions are grouped by the KEGG pathway of their KEGG reaction, so a group may be only a fragment of its pathway. Arrows are two-way because the pipeline did not curate directions.

1. 4-aminobutanal:NAD+ 1-oxidoreductase, EC 1.2.1.-, 1.2.1.19, 1.2.1.3
   H2O + 4-ammoniobutanal + NAD(+) <-> 2 H(+) + NADH(2-) + 4-aminobutanoate  (intracellular)
   Genes: GSTUM_00004330001

2. 3-Oxopropanoate:NAD+ oxidoreductase (decarboxylating, CoA-acetylating), EC 1.2.1.-, 1.2.1.18, 1.2.1.27
   CoA + 3-oxopropanoate + NAD(+) <-> NADH(2-) + CO(2) + acetyl-CoA(4-)  (intracellular)
   Genes: GSTUM_00008742001

3. 3-Oxopropanoate:NADP+ oxidoreductase (decarboxylating, CoA-acetylating), EC 1.2.1.-, 1.2.1.18
   CO(2) + acetyl-CoA(4-) + NADPH <-> CoA + 3-oxopropanoate + NADP(+)  (intracellular)
   Genes: GSTUM_00008742001

4. beta-alanine:2-oxoglutarate aminotransferase, EC 2.6.1.19, 2.6.1.55
   3-oxopropanoate + L-glutamate <-> beta-alanine zwitterion + 2-oxoglutarate  (intracellular)
   Genes: GSTUM_00009671001

5. (R)-Pantoate:beta-alanine ligase (AMP-forming), EC 6.3.2.1
   H(+) + diphosphate(3-) + AMP + (R)-pantothenate <-> beta-alanine zwitterion + ATP + (R)-pantoate  (intracellular)
   Genes: GSTUM_00008493001

6. L-aspartate 1-carboxy-lyase (beta-alanine-forming), EC 4.1.1.11, 4.1.1.15
   H(+) + L-aspartate(1-) <-> CO(2) + beta-alanine zwitterion  (intracellular)
   Genes: GSTUM_00004718001

7. 3-aminopropanal:NAD+ oxidoreductase, EC 1.2.1.-, 1.2.1.19, 1.2.1.3, 1.2.1.5, 1.2.1.8
   H2O + 3-ammoniopropanal + NAD(+) <-> 2 H(+) + NADH(2-) + beta-alanine zwitterion  (intracellular)
   Genes: GSTUM_00004330001

8. L-Alanine:3-oxopropanoate aminotransferase, EC 2.6.1.18
   3-oxopropanoate + L-alanine zwitterion <-> beta-alanine zwitterion + pyruvate  (intracellular)
   Genes: GSTUM_00009671001

9. S-adenosylmethioninamine:spermidine 3-aminopropyltransferase, EC 2.5.1.16, 2.5.1.22
   H(+) + 5'-S-methyl-5'-thioadenosine + spermine(4+) <-> spermidine(3+) + S-adenosylmethioninaminium  (intracellular)
   Genes: GSTUM_00008875001

10. Propanoyl-CoA:(acceptor) 2,3-oxidoreductase, EC 1.3.8.7, 1.3.99.3
   H(+) + propionyl-CoA(4-) + FAD <-> H(+) + FADH2 + acryloyl-CoA(4-)  (intracellular)
   Genes: GSTUM_00001952001

11. 3-Hydroxypropionyl-CoA hydro-lyase, EC 4.2.1.116, 4.2.1.17
   H2O + acryloyl-CoA(4-) <-> 3-hydroxypropanoyl-CoA(4-)  (intracellular)
   Genes: GSTUM_00004475001

12. R03158, EC 3.1.2.4
   H(+) + CoA + 3-hydroxypropanoate <-> 3-hydroxypropanoyl-CoA(4-) + H2O  (intracellular)
   Genes: GSTUM_00007620001

13. primary-amine oxidase, EC 1.4.3.21, 1.4.3.22, 1.4.3.6
   H2O + propane-1,3-diamine + dioxygen <-> NH4(+) + hydrogen peroxide + 3-ammoniopropanal  (intracellular)
   Genes: GSTUM_00008554001 or GSTUM_00009484001